L-kynurenine degradation in Hypsizygus marmoreus

Class: Amino-acid degradation. Proteins placed by automatic annotation (unreviewed entries).

Sub-pathway: L-alanine and anthranilate from L-kynurenine
Step 1 of 1: kynureninase (EC 3.7.1.3). Genes: BNA5 (Hypma_011519, A0A369JJ95)
  3-hydroxy-L-kynurenine + H2O = 3-hydroxyanthranilate + L-alanine + H(+) [RHEA:25143]
  L-kynurenine + H2O = anthranilate + L-alanine + H(+) [RHEA:16813]
